MapMan bin: Multi-process regulation > calcium-dependent signalling > calcium sensor (CML)
Species: Anthoceros agrestis
Database: MapMan bin assignment (PLAZA 5.0)
Identifier: 27.7.2
Parent bin: Multi-process regulation > calcium-dependent signalling

Genes assigned to this bin (11):
- AagrBONN_evm.TU.Sc2ySwM_368.678
- AagrBONN_evm.TU.Sc2ySwM_117.1146
- AagrBONN_evm.TU.Sc2ySwM_117.2341
- AagrBONN_evm.TU.Sc2ySwM_228.1602
- AagrBONN_evm.TU.Sc2ySwM_117.4048
- AagrBONN_evm.TU.Sc2ySwM_362.133
- AagrBONN_evm.TU.Sc2ySwM_368.1448
- AagrBONN_evm.TU.Sc2ySwM_117.1413
- AagrBONN_evm.TU.Sc2ySwM_362.1314
- AagrBONN_evm.TU.Sc2ySwM_228.2683
- AagrBONN_evm.TU.Sc2ySwM_344.3188
